Ubiquinone biosynthesis in Mycena chlorophos

Class: Cofactor biosynthesis. Proteins placed by automatic annotation (unreviewed entries).

Member: 2-methoxy-6-polyprenyl-1,4-benzoquinol methylase (EC 2.1.1.201). Genes: COQ5 (HMN09_01251200, A0A8H6VTQ4)
  a 2-methoxy-6-(all-trans-polyprenyl)benzene-1,4-diol + S-adenosyl-L-methionine = a 5-methoxy-2-methyl-3-(all-trans-polyprenyl)benzene-1,4-diol + S-adenosyl-L-homocysteine + H(+) [RHEA:28286]
Member: 3-demethylubiquinol 3-O-methyltransferase (EC 2.1.1.64); polyprenyldihydroxybenzoate methyltransferase (EC 2.1.1.114). Genes: COQ3 (HMN09_00416900, A0A8H6TGD7)
  a 3-demethylubiquinol + S-adenosyl-L-methionine = a ubiquinol + S-adenosyl-L-homocysteine + H(+) [RHEA:44380]
  a 3-demethylubiquinone + S-adenosyl-L-methionine = a ubiquinone + S-adenosyl-L-homocysteine [RHEA:81215]
  a 3,4-dihydroxy-5-(all-trans-polyprenyl)benzoate + S-adenosyl-L-methionine = a 4-hydroxy-3-methoxy-5-(all-trans-polyprenyl)benzoate + S-adenosyl-L-homocysteine + H(+) [RHEA:44452]
Member: 4-hydroxybenzoate polyprenyltransferase (EC 2.5.1.39). Genes: HMN09_00525200 (A0A8H6TA49), HMN09_00149200 (A0A8H6TPA3)
  an all-trans-polyprenyl diphosphate + 4-hydroxybenzoate = a 4-hydroxy-3-(all-trans-polyprenyl)benzoate + diphosphate [RHEA:44504]
Member: 3-demethoxyubiquinol 3-hydroxylase (EC 1.14.99.60). Genes: COQ7 (HMN09_00055400, A0A8H6TTX4)
  a 5-methoxy-2-methyl-3-(all-trans-polyprenyl)benzene-1,4-diol + AH2 + O2 = a 3-demethylubiquinol + A + H2O [RHEA:50908]
Member: 4-hydroxy-3-methoxy-5-polyprenylbenzoate decarboxylase (EC 4.1.1.130). Genes: COQ4 (HMN09_01324600, A0A8H6RYF2)
  a 4-hydroxy-3-methoxy-5-(all-trans-polyprenyl)benzoate + H(+) = a 2-methoxy-6-(all-trans-polyprenyl)phenol + CO2 [RHEA:81179]
